Organism: Aspergillus caelatus. Proteins placed by automatic annotation (unreviewed entries).

Sub-pathway: GMP from XMP (L-Gln route)
Step 1 of 1: GMP synthase (glutamine-hydrolyzing) (EC 6.3.5.2). Genes: BDV27DRAFT_139857 (A0A5N6ZHL6)
  XMP + L-glutamine + ATP + H2O = GMP + L-glutamate + AMP + diphosphate + 2 H(+) [RHEA:11680]

Pathway: GMP biosynthesis (purine metabolism) in Aspergillus caelatus.
